Organism: Lupinus albus
Source: MapMan bin assignment (PLAZA 5.0)

Protein (4):
Lalb_Chr01g0003621, Lalb_Chr03g0026561, Lalb_Chr03g0042301, Lalb_Chr24g0394081

Tethering protein (7):
Lalb_Chr01g0008601, Lalb_Chr23g0265031, Lalb_Chr06g0162421, Lalb_Chr02g0142251, Lalb_Chr19g0139151, Lalb_Chr21g0306141, Lalb_Chr03g0025141

MapMan bin: Lipid metabolism > lipid trafficking > endoplasmic reticulum-plasma membrane lipid transfer
Identifier: 5.8.1
Parent bin: Lipid metabolism > lipid trafficking
Child terms with annotated genes: Lipid metabolism > lipid trafficking > endoplasmic reticulum-plasma membrane lipid transfer > lipid transfer protein (ORP3a) (4); Lipid metabolism > lipid trafficking > endoplasmic reticulum-plasma membrane lipid transfer > endoplasmic reticulum-plasma membrane tethering protein (SYTa/b/c) (7)
